Organism: Psychrobacter piscatorii. Proteins placed by automatic annotation (unreviewed entries).

Sub-pathway: dimethylallyl diphosphate from (2E)-4-hydroxy-3-methylbutenyl diphosphate
Step 1 of 1: 4-hydroxy-3-methylbut-2-enyl diphosphate reductase (EC 1.17.7.4). Genes: ispH (AS194_01395, A0A0T6DRI8)
  dimethylallyl diphosphate + 2 oxidized [2Fe-2S]-[ferredoxin] + H2O = (2E)-4-hydroxy-3-methylbut-2-enyl diphosphate + 2 reduced [2Fe-2S]-[ferredoxin] + 2 H(+) [RHEA:24825]
  isopentenyl diphosphate + 2 oxidized [2Fe-2S]-[ferredoxin] + H2O = (2E)-4-hydroxy-3-methylbut-2-enyl diphosphate + 2 reduced [2Fe-2S]-[ferredoxin] + 2 H(+) [RHEA:24488]

Pathway: dimethylallyl diphosphate biosynthesis (isoprenoid biosynthesis) in Psychrobacter piscatorii.
